Organism: Dioscorea dumetorum
Source: MapMan bin assignment (PLAZA 5.0)

Genes assigned to this bin (1):
- DDU801G0214

MapMan bin: Secondary metabolism > terpenoids > carotenoid biosynthesis > apocarotenoids > class-CCD1 carotenoid cleavage dioxygenase
Identifier: 9.1.6.3.1
Parent bin: Secondary metabolism > terpenoids > carotenoid biosynthesis > apocarotenoids
